Tyrosine metabolism - Pestalotiopsis fici
KEGG pathway pfy00350
Organism: Pestalotiopsis fici (Eukaryotes > Fungi > Ascomycetes > Sordariomycetes)
Projected from a reference pathway through KEGG orthologs, so not all of it need apply to this organism.
Class: Metabolism > Amino acid metabolism

[Tyrosine degradation, tyrosine => homogentisate (module M00044, complete in this genome)]
1) L-Tyrosine => 3-(4-Hydroxyphenyl)pyruvate. L-Tyrosine + 2-Oxoglutarate <=> 3-(4-Hydroxyphenyl)pyruvate + L-Glutamate (R00734, EC 2.6.1.1, 2.6.1.5, 2.6.1.57, 2.6.1.9). Catalysed by histidinol-phosphate aminotransferase: PFICI_05171; aromatic amino acid aminotransferase I / 2-aminoadipate transaminase: PFICI_00876, PFICI_05473, PFICI_07657, PFICI_08638; aspartate aminotransferase, cytoplasmic: PFICI_11932, PFICI_11952, PFICI_12893; aspartate aminotransferase, mitochondrial: PFICI_08398. Alternatively: L-Tyrosine + H2O + Oxygen <=> 3-(4-Hydroxyphenyl)pyruvate + Ammonia + Hydrogen peroxide (R00729, EC 1.4.3.2). Catalysed by L-amino-acid oxidase: PFICI_00965, PFICI_07966.
2) 3-(4-Hydroxyphenyl)pyruvate => Homogentisate. 3-(4-Hydroxyphenyl)pyruvate + Oxygen <=> Homogentisate + CO2 (R02521, EC 1.13.11.27). Catalysed by 4-hydroxyphenylpyruvate dioxygenase: PFICI_11393.
3) Homogentisate => 4-Maleylacetoacetate. Homogentisate + Oxygen <=> 4-Maleylacetoacetate (R02519, EC 1.13.11.5). Catalysed by homogentisate 1,2-dioxygenase: PFICI_01705, PFICI_04567, PFICI_04610, PFICI_05682, PFICI_07598, PFICI_15239.
4) 4-Maleylacetoacetate <=> 4-Fumarylacetoacetate (R03181, EC 5.2.1.2). Catalysed by maleylacetoacetate isomerase: PFICI_15386.
5) 4-Fumarylacetoacetate => Acetoacetate + Fumarate. Acetoacetate + Fumarate <=> 4-Fumarylacetoacetate + H2O (R01364, EC 3.7.1.2). Catalysed by fumarylacetoacetase: PFICI_01704, PFICI_07676, PFICI_15216.

[Catecholamine biosynthesis, tyrosine => dopamine => noradrenaline => adrenaline (module M00042, partly present)]
1) L-Tyrosine => 3,4-Dihydroxy-L-phenylalanine. L-Tyrosine + Oxygen <=> 3,4-Dihydroxy-L-phenylalanine + H2O (R00731, EC 1.14.18.1). Catalysed by tyrosinase: PFICI_00306, PFICI_00735, PFICI_00910, PFICI_01304, PFICI_01382, PFICI_01616, PFICI_01627, PFICI_01793, PFICI_02433, PFICI_02434, PFICI_02467, PFICI_02608, PFICI_03069, PFICI_03179, PFICI_03197, PFICI_03209, PFICI_03416, PFICI_03705, PFICI_03761, PFICI_03798, PFICI_04036, PFICI_04774, PFICI_05651, PFICI_05780, PFICI_06059, PFICI_06134, PFICI_06895, PFICI_07585, PFICI_08399, PFICI_09482, PFICI_09806, PFICI_09835, PFICI_10646, PFICI_10811, PFICI_11301, PFICI_11659, PFICI_11715, PFICI_12414, PFICI_12415, PFICI_12515, PFICI_12711, PFICI_13172, PFICI_14066, PFICI_14194, PFICI_14411, PFICI_14680, PFICI_14681, PFICI_14867, PFICI_14984.
2) 3,4-Dihydroxy-L-phenylalanine => Dopamine. 3,4-Dihydroxy-L-phenylalanine <=> Dopamine + CO2 (R02080, EC 4.1.1.28). Catalysed by aromatic-L-amino-acid/L-tryptophan decarboxylase: PFICI_12923.
3) Dopamine => L-Noradrenaline. Reaction R02535. No gene is listed for this step.
4) L-Noradrenaline => L-Adrenaline. Reaction R02533. No gene is listed for this step.

[Further reactions]
  3,4-Dihydroxyphenylacetate => Homovanillate. S-Adenosyl-L-methionine + 3,4-Dihydroxyphenylacetate <=> S-Adenosyl-L-homocysteine + Homovanillate (R03304, EC 2.1.1.6). Catalysed by catechol O-methyltransferase: PFICI_11549, PFICI_12760.
  5,6-Dihydroxyindole => Indole-5,6-quinone. 2 5,6-Dihydroxyindole + Oxygen <=> 2 Indole-5,6-quinone + 2 H2O (R04884, EC 1.14.18.1). Catalysed by tyrosinase: PFICI_00306, PFICI_00735, PFICI_00910, PFICI_01304, PFICI_01382, PFICI_01616, PFICI_01627, PFICI_01793, PFICI_02433, PFICI_02434, PFICI_02467, PFICI_02608, PFICI_03069, PFICI_03179, PFICI_03197, PFICI_03209, PFICI_03416, PFICI_03705, PFICI_03761, PFICI_03798, PFICI_04036, PFICI_04774, PFICI_05651, PFICI_05780, PFICI_06059, PFICI_06134, PFICI_06895, PFICI_07585, PFICI_08399, PFICI_09482, PFICI_09806, PFICI_09835, PFICI_10646, PFICI_10811, PFICI_11301, PFICI_11659, PFICI_11715, PFICI_12414, PFICI_12415, PFICI_12515, PFICI_12711, PFICI_13172, PFICI_14066, PFICI_14194, PFICI_14411, PFICI_14680, PFICI_14681, PFICI_14867, PFICI_14984.
  L-Tyrosine => Tyramine. L-Tyrosine <=> Tyramine + CO2 (R00736, EC 4.1.1.28). Catalysed by aromatic-L-amino-acid/L-tryptophan decarboxylase: PFICI_12923.
  Tyramine => 4-Hydroxyphenylacetaldehyde. Tyramine + H2O + Oxygen <=> 4-Hydroxyphenylacetaldehyde + Ammonia + Hydrogen peroxide (R02382, EC 1.4.3.21, 1.4.3.4). Catalysed by monoamine oxidase: PFICI_10776; primary-amine oxidase: PFICI_01492, PFICI_01727, PFICI_02249, PFICI_03360, PFICI_04018, PFICI_04076, PFICI_05874, PFICI_07671, PFICI_11143, PFICI_14866, PFICI_15236.
  2,5-Dihydroxybenzoate => Maleylpyruvate. 2,5-Dihydroxybenzoate + Oxygen <=> Maleylpyruvate (R02656, EC 1.13.11.4). Catalysed by gentisate 1,2-dioxygenase: PFICI_02124, PFICI_05088.
  3-Fumarylpyruvate => Pyruvate + Fumarate. 3-Fumarylpyruvate + H2O <=> Fumarate + Pyruvate (R01085, EC 3.7.1.5). Catalysed by acylpyruvate hydrolase: PFICI_01396.
  L-Tyrosine => Dopaquinone. 3,4-Dihydroxy-L-phenylalanine + L-Tyrosine + Oxygen <=> Dopaquinone + 3,4-Dihydroxy-L-phenylalanine + H2O (R02078, EC 1.14.18.1). Catalysed by tyrosinase: PFICI_00306, PFICI_00735, PFICI_00910, PFICI_01304, PFICI_01382, PFICI_01616, PFICI_01627, PFICI_01793, PFICI_02433, PFICI_02434, PFICI_02467, PFICI_02608, PFICI_03069, PFICI_03179, PFICI_03197, PFICI_03209, PFICI_03416, PFICI_03705, PFICI_03761, PFICI_03798, PFICI_04036, PFICI_04774, PFICI_05651, PFICI_05780, PFICI_06059, PFICI_06134, PFICI_06895, PFICI_07585, PFICI_08399, PFICI_09482, PFICI_09806, PFICI_09835, PFICI_10646, PFICI_10811, PFICI_11301, PFICI_11659, PFICI_11715, PFICI_12414, PFICI_12415, PFICI_12515, PFICI_12711, PFICI_13172, PFICI_14066, PFICI_14194, PFICI_14411, PFICI_14680, PFICI_14681, PFICI_14867, PFICI_14984.
  2,4-Dihydroxyhept-2-enedioate => Succinate semialdehyde. Succinate semialdehyde + Pyruvate <=> 2,4-Dihydroxyhept-2-enedioate (R01647, EC 4.1.2.52). Catalysed by 4-hydroxy-2-oxoheptanedioate aldolase: PFICI_01188, PFICI_02344, PFICI_11567, PFICI_12191.
  Succinate semialdehyde => Succinate. Succinate semialdehyde + NAD+ + H2O <=> Succinate + NADH + H+ (R00713, EC 1.2.1.16). Catalysed by succinate-semialdehyde dehydrogenase / glutarate-semialdehyde dehydrogenase: PFICI_10606, PFICI_13284.
  Succinate semialdehyde => Succinate. Succinate semialdehyde + NADP+ + H2O <=> Succinate + NADPH + H+ (R00714, EC 1.2.1.16, 1.2.1.79). Catalysed by succinate-semialdehyde dehydrogenase / glutarate-semialdehyde dehydrogenase: PFICI_10606, PFICI_13284.
  Dopamine => 3,4-Dihydroxyphenylacetaldehyde. Dopamine + H2O + Oxygen <=> 3,4-Dihydroxyphenylacetaldehyde + Ammonia + Hydrogen peroxide (R04300, EC 1.4.3.21, 1.4.3.4). Catalysed by monoamine oxidase: PFICI_10776; primary-amine oxidase: PFICI_01492, PFICI_01727, PFICI_02249, PFICI_03360, PFICI_04018, PFICI_04076, PFICI_05874, PFICI_07671, PFICI_11143, PFICI_14866, PFICI_15236.
  Dopamine => 3-Methoxytyramine. S-Adenosyl-L-methionine + Dopamine <=> S-Adenosyl-L-homocysteine + 3-Methoxytyramine (R04301, EC 2.1.1.6). Catalysed by catechol O-methyltransferase: PFICI_11549, PFICI_12760.
  3-Methoxytyramine => 3-Methoxy-4-hydroxyphenylacetaldehyde. 3-Methoxytyramine + H2O + Oxygen <=> 3-Methoxy-4-hydroxyphenylacetaldehyde + Hydrogen peroxide + Ammonia (R04890, EC 1.4.3.4). Catalysed by monoamine oxidase: PFICI_10776.
  L-Noradrenaline => 3,4-Dihydroxymandelaldehyde. L-Noradrenaline + H2O + Oxygen <=> 3,4-Dihydroxymandelaldehyde + Ammonia + Hydrogen peroxide (R02532, EC 1.4.3.4). Catalysed by monoamine oxidase: PFICI_10776.
  3,4-Dihydroxymandelate <=> 3-Methoxy-4-hydroxymandelate. S-Adenosyl-L-methionine + 3,4-Dihydroxymandelate <=> S-Adenosyl-L-homocysteine + 3-Methoxy-4-hydroxymandelate (R04887, EC 2.1.1.6). Catalysed by catechol O-methyltransferase: PFICI_11549, PFICI_12760.
  L-Noradrenaline => L-Normetanephrine. S-Adenosyl-L-methionine + L-Noradrenaline <=> S-Adenosyl-L-homocysteine + L-Normetanephrine (R02534, EC 2.1.1.6). Catalysed by catechol O-methyltransferase: PFICI_11549, PFICI_12760.
  L-Normetanephrine => 3-Methoxy-4-hydroxyphenylglycolaldehyde. L-Normetanephrine + H2O + Oxygen <=> 3-Methoxy-4-hydroxyphenylglycolaldehyde + Ammonia + Hydrogen peroxide (R04893, EC 1.4.3.4). Catalysed by monoamine oxidase: PFICI_10776.
  L-Adrenaline => 3,4-Dihydroxymandelaldehyde. L-Adrenaline + H2O + Oxygen <=> 3,4-Dihydroxymandelaldehyde + Methylamine + Hydrogen peroxide (R02919, EC 1.4.3.4). Catalysed by monoamine oxidase: PFICI_10776.
  L-Adrenaline => L-Metanephrine. S-Adenosyl-L-methionine + L-Adrenaline <=> S-Adenosyl-L-homocysteine + L-Metanephrine (R02920, EC 2.1.1.6). Catalysed by catechol O-methyltransferase: PFICI_11549, PFICI_12760.
  L-Metanephrine => 3-Methoxy-4-hydroxyphenylglycolaldehyde. L-Metanephrine + H2O + Oxygen <=> 3-Methoxy-4-hydroxyphenylglycolaldehyde + Hydrogen peroxide + Methylamine (R04894, EC 1.4.3.4). Catalysed by monoamine oxidase: PFICI_10776.
  3,4-Dihydroxyphenylethyleneglycol <=> 3,4-Dihydroxymandelaldehyde. 3,4-Dihydroxyphenylethyleneglycol + NAD+ <=> 3,4-Dihydroxymandelaldehyde + NADH + H+ (R04880, EC 1.1.1.1). Catalysed by S-(hydroxymethyl)glutathione dehydrogenase / alcohol dehydrogenase: PFICI_07238; alcohol dehydrogenase, propanol-preferring: PFICI_01257, PFICI_02168, PFICI_02329, PFICI_03145, PFICI_04309, PFICI_04323, PFICI_05786, PFICI_06744, PFICI_10215, PFICI_13774.
  3,4-Dihydroxyphenylethyleneglycol => 3-Methoxy-4-hydroxyphenylethyleneglycol. S-Adenosyl-L-methionine + 3,4-Dihydroxyphenylethyleneglycol <=> S-Adenosyl-L-homocysteine + 3-Methoxy-4-hydroxyphenylethyleneglycol (R04881, EC 2.1.1.6). Catalysed by catechol O-methyltransferase: PFICI_11549, PFICI_12760.

[Modules complete in this genome]
  Tyrosine degradation, tyrosine => homogentisate (M00044)
